# Terpenoid backbone biosynthesis - Paracoccidioides lutzii Pb01
KEGG pathway pbl00900
Organism: Paracoccidioides lutzii Pb01 (Eukaryotes > Fungi > Ascomycetes > Eurotiomycetes)
Projected from a reference pathway through KEGG orthologs, so not all of it need apply to this organism.
Only part of this genome's gene assignments is listed here.
Class: Metabolism > Metabolism of terpenoids and polyketides

[C5 isoprenoid biosynthesis, mevalonate pathway (module M00095, complete in this genome)]
Step 1: Acetyl-CoA <=> Acetoacetyl-CoA. 2 Acetyl-CoA <=> CoA + Acetoacetyl-CoA (R00238, EC 2.3.1.9). Catalysed by acetyl-CoA C-acetyltransferase: PAAG_03447, PAAG_07786.
Step 2: Acetoacetyl-CoA + Acetyl-CoA => (S)-3-Hydroxy-3-methylglutaryl-CoA. (S)-3-Hydroxy-3-methylglutaryl-CoA + CoA <=> Acetyl-CoA + H2O + Acetoacetyl-CoA (R01978, EC 2.3.3.10). Catalysed by hydroxymethylglutaryl-CoA synthase: PAAG_02016.
Step 3: (S)-3-Hydroxy-3-methylglutaryl-CoA => (R)-Mevalonate. (R)-Mevalonate + CoA + 2 NADP+ <=> (S)-3-Hydroxy-3-methylglutaryl-CoA + 2 NADPH + 2 H+ (R02082, EC 1.1.1.34). Catalysed by hydroxymethylglutaryl-CoA reductase (NADPH): PAAG_05791.
Step 4: (R)-Mevalonate => (R)-5-Phosphomevalonate. ATP + (R)-Mevalonate <=> ADP + (R)-5-Phosphomevalonate (R02245, EC 2.7.1.36). Catalysed by mevalonate kinase: PAAG_00718.
Step 5: (R)-5-Phosphomevalonate => (R)-5-Diphosphomevalonate. ATP + (R)-5-Phosphomevalonate <=> ADP + (R)-5-Diphosphomevalonate (R03245, EC 2.7.4.2). Catalysed by phosphomevalonate kinase: PAAG_02292 (PAAG_11463).
Step 6: (R)-5-Diphosphomevalonate => Isopentenyl diphosphate. ATP + (R)-5-Diphosphomevalonate <=> ADP + Orthophosphate + Isopentenyl diphosphate + CO2 (R01121, EC 4.1.1.33). Catalysed by diphosphomevalonate decarboxylase: PAAG_07591.
Step 7: Isopentenyl diphosphate <=> Dimethylallyl diphosphate (R01123, EC 5.3.3.2). Catalysed by isopentenyl-diphosphate Delta-isomerase: PAAG_03960.

[C10-C20 isoprenoid biosynthesis, non-plant eukaryotes (module M00367, complete in this genome)]
Step 1: Dimethylallyl diphosphate + Isopentenyl diphosphate => Geranyl diphosphate. Dimethylallyl diphosphate + Isopentenyl diphosphate <=> Diphosphate + Geranyl diphosphate (R01658, EC 2.5.1.1). Catalysed by farnesyl diphosphate synthase: PAAG_07279; geranylgeranyl diphosphate synthase, type III: PAAG_00510.
Step 2: Geranyl diphosphate + Isopentenyl diphosphate => trans,trans-Farnesyl diphosphate. Geranyl diphosphate + Isopentenyl diphosphate <=> Diphosphate + trans,trans-Farnesyl diphosphate (R02003, EC 2.5.1.10). Catalysed by farnesyl diphosphate synthase: PAAG_07279; geranylgeranyl diphosphate synthase, type III: PAAG_00510.
Step 3: trans,trans-Farnesyl diphosphate + Isopentenyl diphosphate => Geranylgeranyl diphosphate. trans,trans-Farnesyl diphosphate + Isopentenyl diphosphate <=> Diphosphate + Geranylgeranyl diphosphate (R02061, EC 2.5.1.29). Catalysed by geranylgeranyl diphosphate synthase, type III: PAAG_00510.

[Further reactions]
* trans,trans-Farnesyl diphosphate => ditrans,polycis-Polyprenyl diphosphate. trans,trans-Farnesyl diphosphate + n Isopentenyl diphosphate <=> ditrans,polycis-Polyprenyl diphosphate + n Diphosphate (R05556, EC 2.5.1.87). Catalysed by ditrans,polycis-polyprenyl diphosphate synthase: PAAG_02694; dehydrodolichyl diphosphate syntase complex subunit NUS1: PAAG_01740.
* trans,trans-Farnesyl diphosphate => all-trans-Hexaprenyl diphosphate. trans,trans-Farnesyl diphosphate + 3 Isopentenyl diphosphate <=> all-trans-Hexaprenyl diphosphate + 3 Diphosphate (R09245, EC 2.5.1.83). Catalysed by hexaprenyl diphosphate synthase: PAAG_05961.
* trans,trans-Farnesyl diphosphate => S-Farnesyl protein. trans,trans-Farnesyl diphosphate + Protein-cysteine <=> S-Farnesyl protein + Diphosphate (R09844, EC 2.5.1.58). Catalysed by protein farnesyltransferase subunit beta: PAAG_07086.
* S-Farnesyl protein => Protein C-terminal S-farnesyl-L-cysteine. S-Farnesyl protein + H2O <=> Protein C-terminal S-farnesyl-L-cysteine + Peptide (R09845, EC 3.4.24.84). Catalysed by STE24 endopeptidase: PAAG_00744; intramembrane prenyl-peptidase: PAAG_03593.
* Protein C-terminal S-farnesyl-L-cysteine => Protein C-terminal S-farnesyl-L-cysteine methyl ester. S-Adenosyl-L-methionine + Protein C-terminal S-farnesyl-L-cysteine <=> S-Adenosyl-L-homocysteine + Protein C-terminal S-farnesyl-L-cysteine methyl ester (R04496, EC 2.1.1.100). Catalysed by protein-S-isoprenylcysteine O-methyltransferase: PAAG_07523.
* Farnesylcysteine => 2-trans,6-trans-Farnesal. Farnesylcysteine + Oxygen + H2O <=> 2-trans,6-trans-Farnesal + L-Cysteine + Hydrogen peroxide (R09562, EC 1.8.3.5, 1.8.3.6). Catalysed by prenylcysteine oxidase / farnesylcysteine lyase: PAAG_07424.
* Geranylgeranyl diphosphate => all-trans-Hexaprenyl diphosphate. Geranylgeranyl diphosphate + 2 Isopentenyl diphosphate <=> all-trans-Hexaprenyl diphosphate + 2 Diphosphate (R09246, EC 2.5.1.82). Catalysed by hexaprenyl diphosphate synthase: PAAG_05961.

[Modules complete in this genome]
* C10-C20 isoprenoid biosynthesis, non-plant eukaryotes (M00367)
* C5 isoprenoid biosynthesis, mevalonate pathway (M00095)
